Organism: Dioscorea dumetorum
Source: MapMan bin assignment (PLAZA 5.0)

Subunit 3 (2):
DDU430G0193, DDU902G0004

Subunit 12 (1):
DDU689G0450

Subunit 4 (5):
DDU503G0012 DDU002G0131 DDU115G0018 DDU506G0259 DDU335G0001

Subunit 5 (2):
DDU272G0328, DDU482G0056

Subunit 6 (3):
DDU102G0248, DDU176G0017, DDU007G0003

Subunit 7 (3):
DDU274G0164, DDU213G0004, DDU211G0019

Subunit 8 (1):
DDU681G0094

Subunit 9 (3):
DDU082G0024, DDU479G0251, DDU049G0571

Subunit 10 (1):
DDU739G0589

Subunit 11 (4):
DDU455G0013 DDU801G0232 DDU403G0016 DDU445G0129

MapMan bin: RNA biosynthesis > DNA-dependent RNA polymerase (Pol) complexes > Pol I-V shared regulatory components
Identifier: 15.1.6
Parent bin: RNA biosynthesis > DNA-dependent RNA polymerase (Pol) complexes
Child terms with annotated genes: RNA biosynthesis > DNA-dependent RNA polymerase (Pol) complexes > Pol I-V shared regulatory components > subunit 3 (2); RNA biosynthesis > DNA-dependent RNA polymerase (Pol) complexes > Pol I-V shared regulatory components > subunit 12 (1); RNA biosynthesis > DNA-dependent RNA polymerase (Pol) complexes > Pol I-V shared regulatory components > subunit 4 (5); RNA biosynthesis > DNA-dependent RNA polymerase (Pol) complexes > Pol I-V shared regulatory components > subunit 5 (2); RNA biosynthesis > DNA-dependent RNA polymerase (Pol) complexes > Pol I-V shared regulatory components > subunit 6 (3); RNA biosynthesis > DNA-dependent RNA polymerase (Pol) complexes > Pol I-V shared regulatory components > subunit 7 (3); RNA biosynthesis > DNA-dependent RNA polymerase (Pol) complexes > Pol I-V shared regulatory components > subunit 8 (1); RNA biosynthesis > DNA-dependent RNA polymerase (Pol) complexes > Pol I-V shared regulatory components > subunit 9 (3); RNA biosynthesis > DNA-dependent RNA polymerase (Pol) complexes > Pol I-V shared regulatory components > subunit 10 (1); RNA biosynthesis > DNA-dependent RNA polymerase (Pol) complexes > Pol I-V shared regulatory components > subunit 11 (4)
